A KEGG organism pathway
Organism: Bombyx mori (domestic silkworm) (Eukaryotes > Animals > Insects > Lepidoptera)
Derived from the reference map by orthology, which does not show that the pathway is active here.

Reaction sequence 1 (genes listed for only part of it)
1. Heparan sulfate <=> (GlcA)2 (GlcN)1 (GlcNAc)1 (LIdoA)1 (S)4. Heparan sulfate + H2O <=> Heparan sulfate + G13034 (R07811, EC 3.2.1.166). Catalysed by heparanase: Hepa (100141461).
2. (GlcA)2 (GlcN)1 (GlcNAc)1 (LIdoA)1 (S)4 => (GlcA)2 (GlcN)1 (GlcNAc)1 (LIdoA)1 (S)3. G13034 + H2O <=> G13035 + Sulfate (R07812, EC 3.1.6.13). Catalysed by iduronate 2-sulfatase: Ids (101744799).
3. (GlcA)2 (GlcN)1 (GlcNAc)1 (LIdoA)1 (S)3 => (GlcA)2 (GlcN)1 (GlcNAc)1 (S)3. Reaction R07813. No gene is listed for this step.
4. (GlcA)2 (GlcN)1 (GlcNAc)1 (S)3 => (GlcA)2 (GlcN)1 (GlcNAc)1 (S)2. G13036 + H2O <=> G13037 + Sulfate (R07814, EC 3.10.1.1). Catalysed by N-sulfoglucosamine sulfohydrolase: Sgsh (101737423).
5. (GlcA)2 (GlcN)1 (GlcNAc)1 (S)2 => (GlcA)2 (GlcNAc)2 (S)2. Acetyl-CoA + G13037 <=> CoA + G13038 (R07815, EC 2.3.1.78). Catalysed by heparan-alpha-glucosaminide N-acetyltransferase: 101742059, Hgsnat (101742351).
6. (GlcA)2 (GlcNAc)2 (S)2 => (GlcA)2 (GlcNAc)1 (S)2. G13038 + H2O <=> G13039 + N-Acetyl-D-glucosamine (R07816, EC 3.2.1.50). Catalysed by alpha-N-acetylglucosaminidase: Naglu (110384698).
7. (GlcA)2 (GlcNAc)1 (S)2 => (GlcA)2 (GlcNAc)1 (S)1. Reaction R07817. No gene is listed for this step.
8. (GlcA)2 (GlcNAc)1 (S)1 => (GlcA)1 (GlcNAc)1 (S)1. G13040 + H2O <=> G09660 + D-Glucuronate (R07818, EC 3.2.1.31). Catalysed by beta-glucuronidase: 101736859.
9. (GlcA)1 (GlcNAc)1 (S)1 => (GlcA)1 (GlcNAc)1. G09660 + H2O <=> G02632 + Sulfate (R07819, EC 3.1.6.14). Catalysed by N-acetylglucosamine-6-sulfatase: 101745680.

Reaction sequence 2 (genes listed for only part of it)
1. Keratan sulfate => (Gal)2 (GlcNAc)2 (S)3. Reaction R07805. No gene is listed for this step.
2. (Gal)2 (GlcNAc)2 (S)3 => (Gal)2 (GlcNAc)2 (S)2. Reaction R07806. No gene is listed for this step.
3. (Gal)2 (GlcNAc)2 (S)2 => (Gal)1 (GlcNAc)2 (S)2. G01977 + H2O <=> G13073 + D-Galactose (R07807, EC 3.2.1.23). Catalysed by beta-galactosidase: rudimentary (100302607).
4. (Gal)1 (GlcNAc)2 (S)2 => (Gal)1 (GlcNAc)2 (S)1. G13073 + H2O <=> G13074 + Sulfate (R07808, EC 3.1.6.14). Catalysed by N-acetylglucosamine-6-sulfatase: 101745680.
5. (Gal)1 (GlcNAc)2 (S)1 => (Gal)1 (GlcNAc)1 (S)1. G13074 + H2O <=> G01391 + N-Acetyl-D-glucosamine (R07809, EC 3.2.1.52). Catalysed by hexosaminidase: Hexo2 (100038345), GlcNAcase2 (100101196), 101745028, GlcNAcase3 (692647), Hexo1 (693032).
  Alternative to steps 4-5: (Gal)1 (GlcNAc)2 (S)2 => (Gal)1 (GlcNAc)1 (S)1. G13073 + H2O <=> G01391 + N-Acetyl-D-glucosamine 6-sulfate (R07810, EC 3.2.1.52). Catalysed by hexosaminidase: Hexo2, GlcNAcase2, 101745028, GlcNAcase3, Hexo1.

Reaction sequence 3 (genes listed for only part of it)
1. Dermatan sulfate => (GalNAc)2 (GlcA)1 (LIdoA)1 (S)3. Reaction R07820. No gene is listed for this step.
2. (GalNAc)2 (GlcA)1 (LIdoA)1 (S)3 => (GalNAc)2 (GlcA)1 (LIdoA)1 (S)2. G13041 + H2O <=> G13042 + Sulfate (R07821, EC 3.1.6.13). Catalysed by iduronate 2-sulfatase: Ids.
3. (GalNAc)2 (GlcA)1 (LIdoA)1 (S)2 => (GalNAc)2 (GlcA)1 (S)2. Reaction R07822. No gene is listed for this step.
4. (GalNAc)2 (GlcA)1 (S)2 => (GalNAc)2 (GlcA)1 (S)1. G12336 + H2O <=> G13043 + Sulfate (R07823, EC 3.1.6.12). Catalysed by arylsulfatase B: 101737480, 101737544, 101737902.
5. (GalNAc)2 (GlcA)1 (S)1 => DWA-2. G13043 + H2O <=> DWA-2 + N-Acetylgalactosamine (R07824, EC 3.2.1.35). Catalysed by hyaluronoglucosaminidase: 101735594.

Further reactions
  (GalNAc)2 (GlcA)1 (S)2 => DWA-2. G12336 + H2O <=> DWA-2 + N-Acetylgalactosamine 4-sulfate (R07825, EC 3.2.1.35). Catalysed by hyaluronoglucosaminidase: 101735594.
  Hyaluronic acid => (GlcA)2 (GlcNAc)2. Hyaluronic acid + H2O <=> Hyaluronic acid + G00526 (R10905, EC 3.2.1.35). Catalysed by hyaluronoglucosaminidase: 101735594.
  (GlcA)2 (GlcNAc)2 => (GlcA)1 (GlcNAc)2. G00526 + H2O <=> G00711 + D-Glucuronate (R10830, EC 3.2.1.31). Catalysed by beta-glucuronidase: 101736859.

Compounds on the reference map, across all species
Dermatan sulfate; Keratan sulfate; Chondroitin 4-sulfate; Heparan sulfate; (GlcA)2 (GlcNAc)2; (GlcA)1 (GlcNAc)2; DWA-2; (Gal)1 (GlcNAc)1 (S)1; (Gal)2 (GlcNAc)2 (S)3; (Gal)2 (GlcNAc)2 (S)2; (GlcA)1 (GlcNAc)1; (GlcA)1 (GlcNAc)1 (S)1; (GlcA)1 (GlcNAc)1; Hyaluronic acid; (GalNAc)2 (GlcA)1 (S)2; (GlcA)2 (GlcN)1 (GlcNAc)1 (LIdoA)1 (S)4; (GlcA)2 (GlcN)1 (GlcNAc)1 (LIdoA)1 (S)3; (GlcA)2 (GlcN)1 (GlcNAc)1 (S)3; (GlcA)2 (GlcN)1 (GlcNAc)1 (S)2; (GlcA)2 (GlcNAc)2 (S)2; (GlcA)2 (GlcNAc)1 (S)2; (GlcA)2 (GlcNAc)1 (S)1; (GalNAc)2 (GlcA)1 (LIdoA)1 (S)3; (GalNAc)2 (GlcA)1 (LIdoA)1 (S)2; (GalNAc)2 (GlcA)1 (S)1; (Gal)1 (GlcNAc)2 (S)2; (Gal)1 (GlcNAc)2 (S)1

The pathway described above: Glycosaminoglycan degradation - Bombyx mori (domestic silkworm)
KEGG pathway bmor00531
Class: Metabolism > Glycan biosynthesis and metabolism

Related pathways
  Glycosaminoglycan biosynthesis - chondroitin sulfate / dermatan sulfate; Glycosaminoglycan biosynthesis - heparan sulfate / heparin
